Spermidine biosynthesis in Lipingzhangella halophila

Class: Amine and polyamine biosynthesis. Proteins placed by automatic annotation (unreviewed entries).

Sub-pathway: spermidine from putrescine
Step 1 of 1: spermidine synthase (EC 2.5.1.16). Genes: speE (F4561_000362, A0A7W7RCN5)
  S-adenosyl 3-(methylsulfanyl)propylamine + putrescine = S-methyl-5'-thioadenosine + spermidine + H(+) [RHEA:12721]
